MapMan bin: Chromatin organisation > nucleosome remodeling > INO80 chromatin remodeling complex > component ARP8
Species: Vanilla planifolia
Database: MapMan bin assignment (PLAZA 5.0)
Identifier: 12.4.3.3
Parent bin: Chromatin organisation > nucleosome remodeling > INO80 chromatin remodeling complex

Genes assigned to this bin (1):
- HPP92_015174
